A KEGG organism pathway
Organism: Paraperibacillus esterisolvens (Prokaryotes > Bacteria > Bacilli > Paraperibacillus)
Projected from a reference pathway through KEGG orthologs, so not all of it need apply to this organism.
Only part of this genome's gene assignments is listed here.

[Reaction sequence 1 (genes listed for only part of it)]
1) 5-Phospho-alpha-D-ribose 1-diphosphate + L-Glutamine => 5-Phosphoribosylamine. 5-Phosphoribosylamine + Diphosphate + L-Glutamate <=> L-Glutamine + 5-Phospho-alpha-D-ribose 1-diphosphate + H2O (R01072, EC 2.4.2.14). Catalysed by amidophosphoribosyltransferase: purF (V1501_02050).
2) 5-Phosphoribosylamine => 5'-Phosphoribosylglycinamide. ATP + 5-Phosphoribosylamine + Glycine <=> ADP + Orthophosphate + 5'-Phosphoribosylglycinamide (R04144, EC 6.3.4.13). Catalysed by phosphoribosylamine---glycine ligase: purD (V1501_02070).
3) 5'-Phosphoribosylglycinamide => 5'-Phosphoribosyl-N-formylglycinamide. 10-Formyltetrahydrofolate + 5'-Phosphoribosylglycinamide <=> Tetrahydrofolate + 5'-Phosphoribosyl-N-formylglycinamide (R04325, EC 2.1.2.2). Catalysed by phosphoribosylglycinamide formyltransferase 1: purN (V1501_02060).
4) 5'-Phosphoribosyl-N-formylglycinamide => 2-(Formamido)-N1-(5'-phosphoribosyl)acetamidine. ATP + 5'-Phosphoribosyl-N-formylglycinamide + L-Glutamine + H2O <=> ADP + Orthophosphate + 2-(Formamido)-N1-(5'-phosphoribosyl)acetamidine + L-Glutamate (R04463, EC 6.3.5.3). Catalysed by phosphoribosylformylglycinamidine synthase subunit PurS: purS (V1501_02035); phosphoribosylformylglycinamidine synthase subunit PurQ / glutaminase: purQ (V1501_02040); phosphoribosylformylglycinamidine synthase subunit PurL: purL (V1501_02045).
5) 2-(Formamido)-N1-(5'-phosphoribosyl)acetamidine => Aminoimidazole ribotide. ATP + 2-(Formamido)-N1-(5'-phosphoribosyl)acetamidine <=> ADP + Orthophosphate + Aminoimidazole ribotide (R04208, EC 6.3.3.1). Catalysed by phosphoribosylformylglycinamidine cyclo-ligase: purM (V1501_02055).
6) Aminoimidazole ribotide => 5-Carboxyamino-1-(5-phospho-D-ribosyl)imidazole. ATP + Aminoimidazole ribotide + HCO3- <=> ADP + Orthophosphate + 5-Carboxyamino-1-(5-phospho-D-ribosyl)imidazole (R07404, EC 6.3.4.18). Catalysed by 5-(carboxyamino)imidazole ribonucleotide synthase: purK (V1501_02020).
7) 5-Carboxyamino-1-(5-phospho-D-ribosyl)imidazole <=> 1-(5-Phospho-D-ribosyl)-5-amino-4-imidazolecarboxylate. Reaction R07405.
8) 1-(5-Phospho-D-ribosyl)-5-amino-4-imidazolecarboxylate <=> 1-(5'-Phosphoribosyl)-5-amino-4-(N-succinocarboxamide)-imidazole. ATP + 1-(5-Phospho-D-ribosyl)-5-amino-4-imidazolecarboxylate + L-Aspartate <=> ADP + Orthophosphate + 1-(5'-Phosphoribosyl)-5-amino-4-(N-succinocarboxamide)-imidazole (R04591, EC 6.3.2.6). Catalysed by phosphoribosylaminoimidazole-succinocarboxamide synthase: purC (V1501_02030).
9) 1-(5'-Phosphoribosyl)-5-amino-4-(N-succinocarboxamide)-imidazole <=> 1-(5'-Phosphoribosyl)-5-amino-4-imidazolecarboxamide. 1-(5'-Phosphoribosyl)-5-amino-4-(N-succinocarboxamide)-imidazole <=> Fumarate + 1-(5'-Phosphoribosyl)-5-amino-4-imidazolecarboxamide (R04559, EC 4.3.2.2). Catalysed by adenylosuccinate lyase: purB (V1501_02025).
10) 1-(5'-Phosphoribosyl)-5-amino-4-imidazolecarboxamide => 1-(5'-Phosphoribosyl)-5-formamido-4-imidazolecarboxamide. 10-Formyltetrahydrofolate + 1-(5'-Phosphoribosyl)-5-amino-4-imidazolecarboxamide <=> Tetrahydrofolate + 1-(5'-Phosphoribosyl)-5-formamido-4-imidazolecarboxamide (R04560, EC 2.1.2.3). Catalysed by phosphoribosylaminoimidazolecarboxamide formyltransferase / IMP cyclohydrolase: purH (V1501_02065).
11) 1-(5'-Phosphoribosyl)-5-formamido-4-imidazolecarboxamide <=> IMP. IMP + H2O <=> 1-(5'-Phosphoribosyl)-5-formamido-4-imidazolecarboxamide (R01127, EC 3.5.4.10). Catalysed by phosphoribosylaminoimidazolecarboxamide formyltransferase / IMP cyclohydrolase: purH.

[Reaction sequence 2 (genes listed for only part of it)]
1) IMP => N6-(1,2-Dicarboxyethyl)-AMP. Reaction R01135.
2) N6-(1,2-Dicarboxyethyl)-AMP => AMP. N6-(1,2-Dicarboxyethyl)-AMP <=> Fumarate + AMP (R01083, EC 4.3.2.2). Catalysed by adenylosuccinate lyase: purB.
3) AMP <=> ADP. Reaction R00127 or R00333.
4) ADP <=> ATP. ATP + NDP <=> ADP + Nucleoside triphosphate (R00331, EC 2.7.4.6). Catalysed by nucleoside-diphosphate kinase: ndk (V1501_07845), ndk (V1501_13750).

[Reaction sequence 3 (genes listed for only part of it)]
1) IMP => Xanthosine 5'-phosphate. Reaction R01130.
2) Xanthosine 5'-phosphate => GMP. ATP + Xanthosine 5'-phosphate + Ammonia <=> AMP + Diphosphate + GMP (R01230, EC 6.3.5.2). Catalysed by GMP synthase (glutamine-hydrolysing): guaA (V1501_01950). Alternatively: ATP + Xanthosine 5'-phosphate + L-Glutamine + H2O <=> AMP + Diphosphate + GMP + L-Glutamate (R01231, EC 6.3.5.2). Catalysed by GMP synthase (glutamine-hydrolysing): guaA.
3) GMP <=> GDP. ATP + GMP <=> ADP + GDP (R00332, EC 2.7.4.8). Catalysed by guanylate kinase: gmk (V1501_07070).
4) GDP <=> GTP. ATP + GDP <=> ADP + GTP (R00330, EC 2.7.4.6). Catalysed by nucleoside-diphosphate kinase: ndk.

[Further reactions]
  Inosine <=> Hypoxanthine. Inosine + Orthophosphate <=> Hypoxanthine + alpha-D-Ribose 1-phosphate (R01863, EC 2.4.2.1). Catalysed by purine-nucleoside phosphorylase: deoD (V1501_13150).
  Guanosine <=> Guanine. Guanosine + Orthophosphate <=> Guanine + alpha-D-Ribose 1-phosphate (R02147, EC 2.4.2.1). Catalysed by purine-nucleoside phosphorylase: deoD.
  Hypoxanthine => IMP. IMP + Diphosphate <=> Hypoxanthine + 5-Phospho-alpha-D-ribose 1-diphosphate (R01132, EC 2.4.2.8). Catalysed by hypoxanthine phosphoribosyltransferase: hpt (V1501_00380).
  Adenine <=> Deoxyadenosine. Deoxyadenosine + Orthophosphate <=> Adenine + 2-Deoxy-D-ribose 1-phosphate (R02557, EC 2.4.2.1). Catalysed by purine-nucleoside phosphorylase: deoD.
  Deoxyadenosine => dAMP. ATP + Deoxyadenosine <=> ADP + dAMP (R02089, EC 2.7.1.76). Catalysed by deoxyadenosine/deoxycytidine kinase: V1501_00095.
  dADP <=> dATP. ATP + dADP <=> ADP + dATP (R01137, EC 2.7.4.6). Catalysed by nucleoside-diphosphate kinase: ndk.
  Deoxyinosine <=> Hypoxanthine. Deoxyinosine + Orthophosphate <=> Hypoxanthine + 2-Deoxy-D-ribose 1-phosphate (R02748, EC 2.4.2.1). Catalysed by purine-nucleoside phosphorylase: deoD.
  Adenosine <=> Adenine. Adenosine + Orthophosphate <=> Adenine + alpha-D-Ribose 1-phosphate (R01561, EC 2.4.2.1). Catalysed by purine-nucleoside phosphorylase: deoD.
  Xanthine => Xanthosine 5'-phosphate. Xanthosine 5'-phosphate + Diphosphate <=> Xanthine + 5-Phospho-alpha-D-ribose 1-diphosphate (R02142, EC 2.4.2.8). Catalysed by hypoxanthine phosphoribosyltransferase: hpt.
  Xanthosine <=> Xanthine. Xanthosine + Orthophosphate <=> Xanthine + alpha-D-Ribose 1-phosphate (R02297, EC 2.4.2.1). Catalysed by purine-nucleoside phosphorylase: deoD.
  (S)-Allantoin <=> (R)(-)-Allantoin (R03925, EC 5.1.99.3). Catalysed by allantoin racemase: V1501_11690.
  GMP => IMP. IMP + Ammonia + NADP+ <=> GMP + NADPH + H+ (R01134, EC 1.7.1.7). Catalysed by GMP reductase: guaC (V1501_18855).
  Guanine => GMP. GMP + Diphosphate <=> Guanine + 5-Phospho-alpha-D-ribose 1-diphosphate (R01229, EC 2.4.2.8). Catalysed by hypoxanthine phosphoribosyltransferase: hpt.
  dGDP <=> dGTP. ATP + dGDP <=> ADP + dGTP (R01857, EC 2.7.4.6). Catalysed by nucleoside-diphosphate kinase: ndk.
  dGMP <=> dGDP. ATP + dGMP <=> ADP + dGDP (R02090, EC 2.7.4.8). Catalysed by guanylate kinase: gmk.
  N6-Succino-2-amino-2'-deoxyadenylate => dZMP. N6-Succino-2-amino-2'-deoxyadenylate <=> dZMP + Fumarate (R12851, EC 4.3.2.2). Catalysed by adenylosuccinate lyase: purB.
  dZMP => dZDP. dZMP + ATP <=> dZDP + ADP (R12852, EC 2.7.4.8). Catalysed by guanylate kinase: gmk.
  dZDP => dZTP. dZDP + ATP <=> dZTP + ADP (R12853, EC 2.7.4.6). Catalysed by nucleoside-diphosphate kinase: ndk.
  Deoxyguanosine <=> Guanine. Deoxyguanosine + Orthophosphate <=> Guanine + 2-Deoxy-D-ribose 1-phosphate (R01969, EC 2.4.2.1). Catalysed by purine-nucleoside phosphorylase: deoD.
  IDP <=> ITP. ATP + IDP <=> ADP + ITP (R00722, EC 2.7.4.6). Catalysed by nucleoside-diphosphate kinase: ndk.
  ADP-ribose => D-Ribose 5-phosphate. ADP-ribose + H2O <=> AMP + D-Ribose 5-phosphate (R01054, EC 3.6.1.13, 3.6.1.-). Catalysed by ADP-ribose diphosphatase: V1501_14145.
  dIDP <=> dITP. ATP + dIDP <=> ADP + dITP (R03530, EC 2.7.4.6). Catalysed by nucleoside-diphosphate kinase: ndk.
  Sulfate => Adenylyl sulfate. ATP + Sulfate <=> Diphosphate + Adenylyl sulfate (R00529, EC 2.7.7.4). Catalysed by sulfate adenylyltransferase: sat (V1501_03965).
  Adenylyl sulfate => 3'-Phosphoadenylyl sulfate. ATP + Adenylyl sulfate <=> ADP + 3'-Phosphoadenylyl sulfate (R00509, EC 2.7.1.25). Catalysed by adenylylsulfate kinase: cysC (V1501_03970).

Name of this pathway: Purine metabolism - Paraperibacillus esterisolvens
KEGG pathway pest00230
Class: Metabolism > Nucleotide metabolism

[Modules complete in this genome]
  De novo purine biosynthesis, PRPP + glutamine => IMP (M00048)
  Adenine ribonucleotide biosynthesis, IMP => ADP,ATP (M00049)
